Organism: Stenotrophomonas ginsengisoli. Proteins placed by automatic annotation (unreviewed entries).

Sub-pathway: L-isoleucine from 2-oxobutanoate
Step 1 of 4: acetolactate synthase (EC 2.2.1.6). Genes: ABB30_03360 (A0A0R0DIK6)
  2 pyruvate + H(+) = (2S)-2-acetolactate + CO2 [RHEA:25249]
Step 2 of 4: ketol-acid reductoisomerase (NADP(+)) (EC 1.1.1.86); ketol-acid reductoisomerase [NAD(P)(+)] (EC 1.1.1.383). Genes: ilvC (ABB30_03365, A0A0R0DJR2)
  (2R)-2,3-dihydroxy-3-methylbutanoate + NADP(+) = (2S)-2-acetolactate + NADPH + H(+) [RHEA:22068]
  (2R,3R)-2,3-dihydroxy-3-methylpentanoate + NADP(+) = (S)-2-ethyl-2-hydroxy-3-oxobutanoate + NADPH + H(+) [RHEA:13493]
Step 4 of 4: branched-chain-amino-acid transaminase (EC 2.6.1.42). Genes: ABB30_08155 (A0A0R0DES9)
  L-valine + 2-oxoglutarate = 3-methyl-2-oxobutanoate + L-glutamate [RHEA:24813]
  L-isoleucine + 2-oxoglutarate = (S)-3-methyl-2-oxopentanoate + L-glutamate [RHEA:24801]
  L-leucine + 2-oxoglutarate = 4-methyl-2-oxopentanoate + L-glutamate [RHEA:18321]

Pathway: L-isoleucine biosynthesis (amino-acid biosynthesis) in Stenotrophomonas ginsengisoli.
